GMP biosynthesis via salvage pathway in Rhizobium skierniewicense

Class: Purine metabolism. Proteins placed by automatic annotation (unreviewed entries).

Sub-pathway: GMP from guanine
Step 1 of 1: hypoxanthine phosphoribosyltransferase (EC 2.4.2.8); xanthine phosphoribosyltransferase (EC 2.4.2.22). Genes: gpt (GGQ73_003644, A0A7W6G4N7)
  GMP + diphosphate = guanine + 5-phospho-alpha-D-ribose 1-diphosphate [RHEA:25424]
  IMP + diphosphate = hypoxanthine + 5-phospho-alpha-D-ribose 1-diphosphate [RHEA:17973]
  XMP + diphosphate = xanthine + 5-phospho-alpha-D-ribose 1-diphosphate [RHEA:10800]
